Vitamins and Cofactor Biosynthesis in Sphingobium phenoxybenzoativorans SC 3
Subsystem of EMBL GEMs Sphingobium phenoxybenzoativorans SC 3, a genome-scale metabolic model of Sphingobium phenoxybenzoativorans SC 3. It holds 5 reactions and 3 genes.
The model file names no subsystems; reactions are grouped by the subsystem or pathway that their identifiers have in BiGG, VMH, KEGG or MetaCyc, so a group may be only a fragment of its pathway.

1. Acyl Carrier Protein Synthase, EC 3.6.1.-
   CoA + H2O => 2 H+ + Pantetheine 4'-phosphate + Adenosine 3',5'-bisphosphate  (cytosol)
   Genes: WP_070154913.1

2. Oxygen Independent coproporphyrinogen-III oxidase
   2 S-Adenosyl-L-methionine + Coproporphyrinogen III + 2 NADPH + 2 Ferredoxin (oxidized form 4:2) => 2 CO2 + 2 5'-Deoxyadenosine + 2 H+ + 2 L-Methionine + 2 NADP+ + Protoporphyrinogen IX + 2 Ferredoxin (reduced form 4:2)  (cytosol)
   Genes: WP_070156153.1

3. Hydroxymethylpyrimidine kinase (CTP)
   4-Amino-5-hydroxymethyl-2-methylpyrimidine + CTP => 4-Amino-2-methyl-5-phosphomethylpyrimidine + CDP + H+  (cytosol)
   Genes: WP_070158257.1

4. Hydroxymethylpyrimidine kinase (UTP)
   4-Amino-5-hydroxymethyl-2-methylpyrimidine + UTP => 4-Amino-2-methyl-5-phosphomethylpyrimidine + H+ + UDP  (cytosol)
   Genes: WP_070158257.1

5. Hydroxymethylpyrimidine kinase (GTP)
   4-Amino-5-hydroxymethyl-2-methylpyrimidine + GTP => 4-Amino-2-methyl-5-phosphomethylpyrimidine + GDP + H+  (cytosol)
   Genes: WP_070158257.1